# Vesicle trafficking > post-Golgi trafficking > target membrane fusion > membrane fusion complexes > Qa-type SNARE components > SYP2-group component

Organism: Lonicera japonica
Source: MapMan bin assignment (PLAZA 5.0)

Genes assigned to this bin (4):
- Lj8A306T62
- Lj7A619T46
- Lj3A886G41
- Lj2A234G44

Identifier: 22.3.5.1.1.2
Parent bin: Vesicle trafficking > post-Golgi trafficking > target membrane fusion > membrane fusion complexes > Qa-type SNARE components
